Carbohydrate metabolism > sucrose metabolism > translocation > sucrose transporter
Asparagus officinalis, MapMan bin assignment (PLAZA 5.0)

Identifier: 3.1.3.1
Parent bin: Carbohydrate metabolism > sucrose metabolism > translocation

Genes assigned to this bin (1):
- evm.TU.AsparagusV1_07.2133.V1.1
